Pathway: Osteoclast differentiation - Puma concolor (puma)
KEGG pathway pcoo04380
Organism: Puma concolor (puma) (Eukaryotes > Animals > Mammals > Carnivora)
Derived from the reference map by orthology, which does not show that the pathway is active here.
Class: Organismal Systems > Development and regeneration

Interactions and regulation (reference wiring, genes placed by orthology)
* Key: -> activation, -| inhibition, => induced expression, =| repressed expression, --- binding, -+- dissociation, ..> indirect effect, -/- lost interaction, ... state change.
* CSF1 -> CSF1R
* CSF1R -> GRB2; PIK3R1 group (PIK3R1, PIK3R3, PIK3CD, PIK3CB, PIK3CA) (indirect effect)
* GRB2 -> MAPK3/MAPK1 (indirect effect)
* PIK3R1 group -> AKT2/AKT3 (indirect effect)
* IFNG -> IFNGR1/IFNGR2
* IFNGR1/IFNGR2 -> STAT1 (indirect effect)
* STAT1 -| TRAF6/TRAF2 (indirect effect)
* TRAF6/TRAF2 -> the complex of MAP3K7 + TAB1/TAB2
* TRAF6/TRAF2 --- LCK/FYN; GAB2
* TRAF6/TRAF2 -> RAC1; MAP3K14 (indirect effect)
* LCK/FYN -> PIK3R1 group (indirect effect)
* MAP3K14 -> CHUK (phosphorylation)
* CHUK -> RELB/NFKB2 (phosphorylation)
* RELB/NFKB2 => IFNB1
* GAB2 --- PLCG2
* RAC1 -> NOX1 group (NOX1, CYBA, NCF2, NCF1, NCF4)
* IL1A/IL1B -> IL1R1
* IL1R1 -> TRAF6/TRAF2 (indirect effect)
* CYLD -| TRAF6/TRAF2
* CYLD --- SQSTM1
* SQSTM1 --- TRAF6/TRAF2
* TNF -> TNFRSF1A
* TNFRSF1A -> TRAF6/TRAF2
* TGFB1/TGFB2 -> TGFBR1/TGFBR2
* TNFRSF11B -| TNFSF11
* TNFSF11 -> TNFRSF11A
* TNFRSF11A -> TRAF6/TRAF2
* TNFRSF11A -> BTK/TEC (indirect effect)
* TNFRSF11A -> FCGR1A/FCGR3A; TYROBP (phosphorylation, indirect effect)
* BTK/TEC -> PLCG2 (phosphorylation)
* BTK/TEC --- BLNK/LCP2
* BLNK/LCP2 --- PLCG2
* FHL2 -| TRAF6/TRAF2
* MAP3K7 -> MAP2K1; MAP2K6 (phosphorylation, indirect effect)
* MAP3K7 -> IKBKB (phosphorylation)
* IKBKB phosphorylates NFKBIA
* NFKBIA -+- NFKB1/RELA
* NFKB1/RELA => IFNB1
* MAP2K6 -> MAPK13/MAPK14/MAPK12 (phosphorylation)
* MAPK13/MAPK14/MAPK12 -> FOS group (FOS, FOSL1, FOSL2, FOSB, JUN) (phosphorylation)
* FOS group => IFNB1; CTSK; ACP5; CALCR; ITGB3
* the complex of 112850917 [LILR]/112851114 [LILR]/112851128 [LILR] + FCGR1A/FCGR3A --- SYK
* SYK -> BLNK/LCP2 (phosphorylation)
* the complex of TREM2 group (TREM2, 112869564 [SIRPA_B1_G], 112869565 [SIRPA_B1_G], 112869566 [SIRPA_B1_G]) + TYROBP --- SYK
* Hydrogen peroxide -> MAPK13/MAPK14/MAPK12; MAPK8/MAPK10/MAPK9 (indirect effect)
* MAPK8/MAPK10/MAPK9 -> FOS group (phosphorylation)
* IFNB1 -> IFNAR1/IFNAR2
* IFNAR1/IFNAR2 --- JAK1/TYK2
* JAK1/TYK2 -> STAT1/STAT2 (phosphorylation)
* STAT1/STAT2 --- IRF9
* IRF9 -| FOS (indirect effect)
* CAMK4 -> CREB1 (phosphorylation)
* CREB1 => CTSK; ACP5; CALCR; ITGB3; FOS
* PPARG => FOS

Genes
* PIK3CD (112848856): phosphatidylinositol 4,5-bisphosphate 3-kinase catalytic subunit delta isoform [K00922; EC 2.7.1.153]
* PIK3CB (112849397): phosphatidylinositol 4,5-bisphosphate 3-kinase catalytic subunit beta isoform [K00922; EC 2.7.1.153]
* PIK3CA (112849524): phosphatidylinositol 4,5-bisphosphate 3-kinase catalytic subunit alpha isoform [K00922; EC 2.7.1.153]
* CTSK (112871757): cathepsin K [K01371; EC 3.4.22.38]
* NFKB1 (112858048): nuclear factor NF-kappa-B p105 subunit isoform X1 [K02580]
* PIK3R1 (112861619): phosphatidylinositol 3-kinase regulatory subunit alpha isoform X1 [K02649]
* PIK3R3 (112868847): phosphoinositide-3-kinase regulatory subunit alpha/beta/delta [K02649]
* TNF (112853630): tumor necrosis factor [K03156]
* TNFRSF1A (112867910): tumor necrosis factor receptor superfamily member 1A [K03158]
* TRAF2 (112860577): TNF receptor-associated factor 2 [K03173; EC 2.3.2.27]
* TRAF6 (112865434): TNF receptor-associated factor 6 [K03175; EC 2.3.2.27]
* PPP3CB (112854258): serine/threonine-protein phosphatase 2B catalytic subunit beta isoform isoform X1 [K04348; EC 3.1.3.16]
* PPP3CA (112858792): serine/threonine-protein phosphatase 2B catalytic subunit alpha isoform [K04348; EC 3.1.3.16]
* PPP3CC (112869884): serine/threonine-protein phosphatase 2B catalytic subunit gamma isoform [K04348; EC 3.1.3.16]
* GRB2 (112864567): growth factor receptor-bound protein 2 isoform X1 [K04364]
* MAP2K1 (112855545): dual specificity mitogen-activated protein kinase kinase 1 [K04368; EC 2.7.12.2]
* MAPK3 (112856394): mitogen-activated protein kinase 3 [K04371; EC 2.7.11.24]
* MAPK1 (112870302): mitogen-activated protein kinase 1 [K04371; EC 2.7.11.24]
* FOS (112854981): proto-oncogene c-Fos [K04379]
* IL1A (112864204): interleukin-1 alpha [K04383]
* IL1R1 (112868908): interleukin-1 receptor type 1 isoform X1 [K04386]
* TGFBR2 (112850049): TGF-beta receptor type-2 [K04388; EC 2.7.11.30]
* RAC1 (112859959): ras-related C3 botulinum toxin substrate 1 [K04392]
* TAB1 (112863443): LOW QUALITY PROTEIN: TGF-beta-activated kinase 1 and MAP3K7-binding protein 1 [K04403]
* TAB2 (112862397): TGF-beta-activated kinase 1 and MAP3K7-binding protein 2 [K04404]
* MAP3K7 (112861992): mitogen-activated protein kinase kinase kinase 7 isoform X1 [K04427; EC 2.7.11.25]
* MAP2K6 (112864599): dual specificity mitogen-activated protein kinase kinase 6 [K04433; EC 2.7.12.2]
* MAPK8 (112854846): mitogen-activated protein kinase 8 isoform X1 [K04440; EC 2.7.11.24]
* MAPK10 (112859092): mitogen-activated protein kinase 10 isoform X1 [K04440; EC 2.7.11.24]
* MAPK9 (112861322): mitogen-activated protein kinase 9 isoform X1 [K04440; EC 2.7.11.24]
* MAPK13 (112862836): mitogen-activated protein kinase 13 [K04441; EC 2.7.11.24]
* MAPK14 (112862837): mitogen-activated protein kinase 14 [K04441; EC 2.7.11.24]
* MAPK12 (112863384): mitogen-activated protein kinase 12 [K04441; EC 2.7.11.24]
* JUN (112872218): transcription factor AP-1 [K04448]
* AKT2 (112851313): RAC-beta serine/threonine-protein kinase [K04456; EC 2.7.11.1]
* AKT3 (112863208): RAC-gamma serine/threonine-protein kinase [K04456; EC 2.7.11.1]
* MAP3K14 (112854134): mitogen-activated protein kinase kinase kinase 14 [K04466; EC 2.7.11.25]
* CHUK (112854253): inhibitor of nuclear factor kappa-B kinase subunit alpha [K04467; EC 2.7.11.10]
* NFKB2 (112854307): nuclear factor NF-kappa-B p100 subunit [K04469]
* FOSL1 (112852134): fos-related antigen 1 isoform X1 [K04502]
* IL1B (112864068): interleukin-1 beta [K04519]
* CALCR (112866878): calcitonin receptor [K04576]
* TGFBR1 (112851426): TGF-beta receptor type-1 [K04674; EC 2.7.11.30]
* IFNG (112863468): interferon gamma [K04687]
* IRF9 (112855980): interferon regulatory factor 9 [K04693]
* NFKBIA (112855073): NF-kappa-B inhibitor alpha [K04734]
* RELA (112851941): transcription factor p65 [K04735]
* ITPR1 (112858201): inositol 1,4,5-trisphosphate receptor type 1 isoform X1 [K04958]
* ITPR2 (112867360): inositol 1,4,5-trisphosphate receptor type 2 [K04959]
* ITPR3 (112862849): inositol 1,4,5-trisphosphate receptor type 3 [K04960]
* CSF1R (112860488): macrophage colony-stimulating factor 1 receptor [K05090; EC 2.7.10.1]
* IFNAR1 (112849641): interferon alpha/beta receptor 1 [K05130]
* IFNAR2 (112849290): interferon alpha/beta receptor 2 [K05131]
* IFNGR1 (112861963): interferon gamma receptor 1 [K05132]
* IFNGR2 (112849760): interferon gamma receptor 2 [K05133]
* TNFRSF11A (112868151): tumor necrosis factor receptor superfamily member 11A [K05147]
* TNFRSF11B (112859274): tumor necrosis factor receptor superfamily member 11B [K05148]
* IFNB1 (112849621): interferon beta [K05415]
* CSF1 (112871949): macrophage colony-stimulating factor 1 isoform X1 [K05453]
* TNFSF11 (112860814): tumor necrosis factor ligand superfamily member 11 [K05473]
* FYN (112862059): tyrosine-protein kinase Fyn isoform X1 [K05703; EC 2.7.10.2]
* ATP2A3 (112852269): sarcoplasmic/endoplasmic reticulum calcium ATPase 3 isoform X1 [K05853; EC 7.2.2.10]
* ATP2A1 (112856468): sarcoplasmic/endoplasmic reticulum calcium ATPase 1 [K05853; EC 7.2.2.10]
* ATP2A2 (112870208): sarcoplasmic/endoplasmic reticulum calcium ATPase 2 isoform X1 [K05853; EC 7.2.2.10]
* SYK (112868539): tyrosine-protein kinase SYK [K05855; EC 2.7.10.2]
* LCK (112871853): tyrosine-protein kinase Lck [K05856; EC 2.7.10.2]
* PLCG2 (112857487): 1-phosphatidylinositol 4,5-bisphosphate phosphodiesterase gamma-2 [K05859; EC 3.1.4.11]
* CAMK4 (112861108): calcium/calmodulin-dependent protein kinase type IV [K05869; EC 2.7.11.17]
* CREB1 (112848555): cyclic AMP-responsive element-binding protein 1 isoform X1 [K05870]
* PPP3R2 (112861555): calcineurin subunit B type 2 [K06268]
* PPP3R1 (112869328): calcineurin subunit B type 1 [K06268]
* FCGR3A (112864824): low affinity immunoglobulin gamma Fc region receptor III-like isoform X1 [K06463]
* ITGB3 (112862191): LOW QUALITY PROTEIN: integrin beta-3 [K06493]
* FCGR1A (112872287): high affinity immunoglobulin gamma Fc receptor I isoform X1 [K06498]
* 112850917: leukocyte immunoglobulin-like receptor subfamily A member 6 [K06512]
* 112851114: leukocyte immunoglobulin-like receptor subfamily A member 6 isoform X1 [K06512]
* 112851128: leukocyte immunoglobulin-like receptor subfamily A member 5 isoform X1 [K06512]
* 112869564: signal-regulatory protein beta-1-like [K06551]
* 112869565: signal-regulatory protein beta-1-like [K06551]
* 112869566: signal-regulatory protein gamma-like [K06551]
* IKBKB (112858003): inhibitor of nuclear factor kappa-B kinase subunit beta [K07209; EC 2.7.11.10]
* IKBKG (112871176): NF-kappa-B essential modulator isoform X1 [K07210]
* LCP2 (112861606): lymphocyte cytosolic protein 2 [K07361]
* TEC (112858949): tyrosine-protein kinase Tec [K07364; EC 2.7.10.2]
* BTK (112871134): tyrosine-protein kinase BTK [K07370; EC 2.7.10.2]
* BLNK (112854330): B-cell linker protein [K07371]
* TYROBP (112851052): TYRO protein tyrosine kinase binding protein [K07992]
* NOX1 (112870702): NADPH oxidase 1 [K08008]
* CYBA (112857529): cytochrome b-245 light chain [K08009]
* NCF2 (112857631): neutrophil cytosol factor 2 isoform X1 [K08010]
* NCF1 (112859882): neutrophil cytosol factor 1 [K08011]
* NCF4 (112863350): neutrophil cytosol factor 4 [K08012]
* GAB2 (112865916): GRB2-associated-binding protein 2 [K08091]
* PPARG (112859366): peroxisome proliferator-activated receptor gamma [K08530]
* CYLD (112857304): ubiquitin carboxyl-terminal hydrolase CYLD [K08601; EC 3.4.19.12]
* FOSB (112850726): protein fosB [K09029]
* FOSL2 (112864111): fos-related antigen 2 [K09030]
* RELB (112850717): transcription factor RelB [K09253]
* SPI1 (112866166): transcription factor PU.1 isoform X1 [K09438]
* MITF (112859046): microphthalmia-associated transcription factor isoform X1 [K09455]
* JAK1 (112871857): tyrosine-protein kinase JAK1 [K11217; EC 2.7.10.2]
* TYK2 (112852708): non-receptor tyrosine-protein kinase TYK2 [K11219; EC 2.7.10.2]
* STAT1 (112869860): signal transducer and activator of transcription 1-alpha/beta isoform X1 [K11220]
* STAT2 (112863559): signal transducer and activator of transcription 2 isoform X1 [K11221]
* TGFB1 (112850697): transforming growth factor beta-1 [K13375]
* TGFB2 (112864785): transforming growth factor beta-2 [K13376]
* TREM2 (112862332): triggering receptor expressed on myeloid cells 2 [K14378]
* ACP5 (112852288): tartrate-resistant acid phosphatase type 5 [K14379; EC 3.1.3.2]
* FHL2 (112869143): four and a half LIM domains protein 2 [K14380]
* SQSTM1 (112861403): sequestosome-1 [K14381]
* NFATC2 (112869109): nuclear factor of activated T-cells, cytoplasmic 2 [K17332]
* TMEM64 (112859312): transmembrane protein 64 [K26770]
